Organism: Beta vulgaris subsp. vulgaris
Source: MapMan bin assignment (MapMan store resource 534)

Genes assigned to this bin (1):
- bv4_086570_mxor

MapMan bin: Redox homeostasis > tocopherol biosynthesis > tyrosine aminotransferase
Identifier: 10.6.1
Parent bin: Redox homeostasis > tocopherol biosynthesis
